Organism: Oceanidesulfovibrio indonesiensis. Proteins placed by automatic annotation (unreviewed entries).

Sub-pathway: L-seryl-tRNA(Sec) from L-serine and tRNA(Sec)
Step 1 of 1: serine--tRNA ligase (EC 6.1.1.11). Genes: serS (DPQ33_16955, A0A7M3MB59)
  tRNA(Ser) + L-serine + ATP = L-seryl-tRNA(Ser) + AMP + diphosphate + H(+) [RHEA:12292]
  tRNA(Sec) + L-serine + ATP = L-seryl-tRNA(Sec) + AMP + diphosphate + H(+) [RHEA:42580]

Sub-pathway: selenocysteinyl-tRNA(Sec) from L-seryl-tRNA(Sec) (bacterial route)
Step 1 of 1: L-seryl-tRNA(Sec) selenium transferase (EC 2.9.1.1). Genes: selA (DPQ33_07390, A0A7M3MFN4)
  L-seryl-tRNA(Sec) + selenophosphate + H(+) = L-selenocysteinyl-tRNA(Sec) + phosphate [RHEA:22728]

Pathway: selenocysteinyl-tRNA(Sec) biosynthesis (aminoacyl-trna biosynthesis) in Oceanidesulfovibrio indonesiensis.
